(R)-pantothenate biosynthesis in Arachis hypogaea

Class: Cofactor biosynthesis. Proteins placed by automatic annotation (unreviewed entries).

Sub-pathway: (R)-pantoate from 3-methyl-2-oxobutanoate
Step 1 of 2: 3-methyl-2-oxobutanoate hydroxymethyltransferase (EC 2.1.2.11). Genes: Ahy_Scaffold7g108294 (A0A444WPD3), Ahy_B02g057402 (A0A445AC18), Ahy_A05g025286 (A0A445D7X9), Ahy_A05g025287 (A0A445D807), Ahy_A05g025292 (A0A445D827), Ahy_A05g025295 (A0A445D8F8), Ahy_A05g025288 (A0A445D8G4), Ahy_A02g009854 (A0A445EI94)
  (6R)-5,10-methylene-5,6,7,8-tetrahydrofolate + 3-methyl-2-oxobutanoate + H2O = 2-dehydropantoate + (6S)-5,6,7,8-tetrahydrofolate [RHEA:11824]

Sub-pathway: (R)-pantothenate from (R)-pantoate and beta-alanine
Step 1 of 1: pantoate--beta-alanine ligase (AMP-forming) (EC 6.3.2.1). Genes: Ahy_A07g036886 (A0A445CH88)
  (R)-pantoate + beta-alanine + ATP = (R)-pantothenate + AMP + diphosphate + H(+) [RHEA:10912]
